One subsystem of EMBL GEMs Nocardia takedensis NBRC 100417, a genome-scale metabolic model of Nocardia takedensis NBRC 100417: 36 reactions and 24 genes.
The model file names no subsystems; reactions are grouped by the subsystem or pathway that their identifiers have in BiGG, VMH, KEGG or MetaCyc, so a group may be only a fragment of its pathway.

1. Arsenate reductase, EC 1.20.4.1
   Arsenate + 2 Reduced glutathione => Arsenite + Oxidized glutathione + H2O  (cytosol)
   Genes: WP_040707974.1

2. Calcium / sodium antiporter (1:1)
   Calcium [cytosol] + Sodium [periplasm] <=> Sodium [cytosol] + Calcium [periplasm]

3. Copper (Cu+2) ABC transporter (periplasm), EC 3.6.3.4
   ATP [cytosol] + Cu2+ [cytosol] + H2O [cytosol] => ADP [cytosol] + H+ [cytosol] + Phosphate [cytosol] + Cu2+ [periplasm]
   Genes: WP_040714337.1 or WP_083911412.1

4. Glycosyl transferase
   Enterochelin + UDPglucose => H+ + UDP + Enterobactin monoglycosylated  (cytosol)
   Genes: WP_040706964.1

5. Glycosyl transferase
   UDPglucose + Enterobactin monoglycosylated => H+ + UDP + Salmochelin-S4  (cytosol)
   Genes: WP_040706964.1

6. FMNH2-dependent monooxygenase, EC 1.14.14.5
   Reduced FMN + Isethionic acid + O2 => FMN + Glycolaldehyde + H+ + H2O + Sulfite  (cytosol)
   Genes: WP_040707348.1

7. FMNH2-dependent monooxygenase (methanesulfonate), EC 1.14.14.5
   Reduced FMN + Methanesulfonate + O2 => Formaldehyde + FMN + H+ + H2O + Sulfite  (cytosol)
   Genes: WP_040707348.1

8. FMNH2-dependent monooxygenase (ethanesulfonate)
   Ethanesulfonate + Reduced FMN + O2 => Acetaldehyde + FMN + H+ + H2O + Sulfite  (cytosol)
   Genes: WP_040707348.1

9. FMNH2-dependent monooxygenase (butanesulfonate), EC 1.14.14.5
   Butanesulfonate + Reduced FMN + O2 => Butanal + FMN + H+ + H2O + Sulfite  (cytosol)
   Genes: WP_040707348.1

10. FMNH2-dependent monooxygenase (sulfoacetate)
   Reduced FMN + O2 + Sulfoacetate => FMN + Glyoxylate + H+ + H2O + Sulfite  (cytosol)
   Genes: WP_040707348.1

11. Iron (II) transport via ABC system (periplasm)
   ATP [cytosol] + H2O [cytosol] + Fe2+ [periplasm] => ADP [cytosol] + Fe2+ [cytosol] + H+ [cytosol] + Phosphate [cytosol]
   Genes: WP_040705393.1

12. Iron (II) transport in via proton symport (periplasm)
   Fe2+ [periplasm] + H+ [periplasm] => Fe2+ [cytosol] + H+ [cytosol]
   Genes: WP_040707617.1

13. Enterochelin transport (secretion periplasm)
   Enterochelin [periplasm] + H+ [periplasm] => H+ [cytosol] + Enterochelin [extracellular space]
   Genes: WP_040704059.1

14. Ferroxidase, EC 1.16.3.1
   4 Fe2+ + 4 H+ + O2 => 4 Fe3+ + 2 H2O  (periplasm)
   Genes: WP_040714454.1 or WP_051030358.1

15. Mercury (Hg+2) ABC transporter (periplasm)
   ATP [cytosol] + H2O [cytosol] + Hg2+ [cytosol] => ADP [cytosol] + H+ [cytosol] + Phosphate [cytosol] + Hg2+ [periplasm]
   Genes: WP_040714337.1

16. Magnesium (Mg+2) ABC transporter (ubtake, periplasm), EC 3.6.3.2
   ATP [cytosol] + H2O [cytosol] + Magnesium [periplasm] => ADP [cytosol] + H+ [cytosol] + Magnesium [cytosol] + Phosphate [cytosol]
   Genes: WP_040708987.1 or WP_040714072.1

17. Manganese (Mn+2) transport out via proton antiport (periplasm)
   Mn2+ [cytosol] + H+ [periplasm] => H+ [cytosol] + Mn2+ [periplasm]
   Genes: WP_040707612.1 or WP_083911174.1

18. Sodium proton antiporter (H:NA is 2) (periplasm)
   Sodium [cytosol] + 2 H+ [periplasm] => 2 H+ [cytosol] + Sodium [periplasm]
   Genes: WP_040703577.1

19. Sodium transport out via proton antiport (cytoplasm to periplasm)
   Sodium [cytosol] + H+ [periplasm] => H+ [cytosol] + Sodium [periplasm]
   Genes: WP_082393586.1 or WP_083911430.1

20. Ammonia reversible transport (periplasm)
   Ammonium [periplasm] <=> Ammonium [cytosol]
   Genes: none (spontaneous)

21. O2 transport via diffusion (periplasm)
   O2 [periplasm] <=> O2 [cytosol]
   Genes: none (spontaneous)

22. Salmochelin S4 transport secretion periplasm
   H+ [periplasm] + Salmochelin-S4 [periplasm] => H+ [cytosol] + Salmochelin-S4 [extracellular space]

23. Cadmium (Cd+2) ABC transporter (periplasm), EC 3.6.3.46
   ATP [cytosol] + Cadmium [cytosol] + H2O [cytosol] => ADP [cytosol] + H+ [cytosol] + Phosphate [cytosol] + Cadmium [periplasm]
   Genes: WP_040714337.1

24. Cadmium (+2) transport in via permease (no H+)
   Cadmium [periplasm] => Cadmium [cytosol]

25. Cadmium (Cd+2) transport out via proton antiport (periplasm)
   Cadmium [cytosol] + H+ [periplasm] => H+ [cytosol] + Cadmium [periplasm]
   Genes: WP_040707612.1 or WP_083911174.1

26. Cobalt (Co+2) ABC transporter (periplasm)
   ATP [cytosol] + Co2+ [cytosol] + H2O [cytosol] => ADP [cytosol] + H+ [cytosol] + Phosphate [cytosol] + Co2+ [periplasm]
   Genes: WP_040714337.1

27. Cobalt transport in via permease (no H+)
   Co2+ [periplasm] => Co2+ [cytosol]

28. Cobalt (Co+2) transport out via proton antiport (periplasm)
   Co2+ [cytosol] + H+ [periplasm] => H+ [cytosol] + Co2+ [periplasm]
   Genes: WP_040707612.1 or WP_083911174.1

29. Potassium transport in via proton symport (periplasm)
   H+ [periplasm] + Potassium [periplasm] => H+ [cytosol] + Potassium [cytosol]
   Genes: WP_040708512.1 or WP_040709178.1

30. Potassium transport out via proton antiport (periplasm)
   Potassium [cytosol] + H+ [periplasm] => H+ [cytosol] + Potassium [periplasm]
   Genes: WP_040708617.1 or WP_083911430.1

31. Nickle (Ni+2) ABC transporter (periplasm), EC 3.6.3.24
   ATP [cytosol] + H2O [cytosol] + Nickel [cytosol] => ADP [cytosol] + H+ [cytosol] + Phosphate [cytosol] + Nickel [periplasm]
   Genes: WP_040714337.1

32. Nickel transport via ABC system (uptake, periplasm), EC 3.6.3.24
   ATP [cytosol] + H2O [cytosol] + Nickel [periplasm] => ADP [cytosol] + H+ [cytosol] + Nickel [cytosol] + Phosphate [cytosol]
   Genes: WP_040708728.1 and WP_040708822.1 and WP_083911498.1

33. Nickle (Ni+2) transport out via proton antiport (periplasm)
   Nickel [cytosol] + H+ [periplasm] => H+ [cytosol] + Nickel [periplasm]
   Genes: WP_040707612.1 or WP_083911174.1

34. Zinc (Zn+2) ABC transporter, efflux (periplasm), EC 3.6.3.5
   ATP [cytosol] + H2O [cytosol] + Zinc [cytosol] => ADP [cytosol] + H+ [cytosol] + Phosphate [cytosol] + Zinc [periplasm]
   Genes: WP_040714337.1 or WP_051030117.1

35. Zinc transport in via permease (no H+)
   Zinc [periplasm] => Zinc [cytosol]

36. Zinc (Zn+2) transport out via proton antiport (periplasm)
   Zinc [cytosol] + H+ [periplasm] => H+ [cytosol] + Zinc [periplasm]
   Genes: WP_040707612.1 or WP_083911174.1

Genes: WP_040707974.1, WP_040714337.1, WP_040707612.1, WP_083911174.1, WP_083911412.1, WP_040706964.1, WP_040707348.1, WP_040705393.1, WP_040707617.1, WP_040704059.1, WP_040714454.1, WP_051030358.1, WP_040708512.1, WP_040709178.1, WP_040708617.1, WP_083911430.1, WP_040708987.1, WP_040714072.1, WP_040703577.1, WP_082393586.1, WP_040708728.1, WP_040708822.1, WP_083911498.1, WP_051030117.1

Subsystem: Inorganic Ion Transport and Metabolism